A KEGG organism pathway
Organism: Cupriavidus nantongensis (Prokaryotes > Bacteria > Betaproteobacteria > Cupriavidus)
Derived from the reference map by orthology, which does not show that the pathway is active here.

Reaction sequence 1
1) Pyruvate => (S)-2-Acetolactate. (S)-2-Acetolactate + CO2 <=> 2 Pyruvate (R00226, EC 2.2.1.6). Catalysed by acetolactate synthase I/II/III large subunit: A2G96_22960, A2G96_23640, A2G96_06185, A2G96_14620; acetolactate synthase I/III small subunit: A2G96_06190.
2) (S)-2-Acetolactate <=> 3-Hydroxy-3-methyl-2-oxobutanoic acid (R05071, EC 1.1.1.86). Catalysed by ketol-acid reductoisomerase: A2G96_06195.
3) 3-Hydroxy-3-methyl-2-oxobutanoic acid <=> (R)-2,3-Dihydroxy-3-methylbutanoate. (R)-2,3-Dihydroxy-3-methylbutanoate + NADP+ <=> 3-Hydroxy-3-methyl-2-oxobutanoic acid + NADPH + H+ (R04440, EC 1.1.1.86). Catalysed by ketol-acid reductoisomerase: A2G96_06195.
Alternative to steps 2-3: (S)-2-Acetolactate => (R)-2,3-Dihydroxy-3-methylbutanoate. (R)-2,3-Dihydroxy-3-methylbutanoate + NADP+ <=> (S)-2-Acetolactate + NADPH + H+ (R04439, EC 1.1.1.86). Catalysed by ketol-acid reductoisomerase: A2G96_06195.
4) (R)-2,3-Dihydroxy-3-methylbutanoate => 3-Methyl-2-oxobutanoic acid. (R)-2,3-Dihydroxy-3-methylbutanoate <=> 3-Methyl-2-oxobutanoic acid + H2O (R04441, EC 4.2.1.9). Catalysed by dihydroxy-acid dehydratase: A2G96_18665, A2G96_22405.
5) 3-Methyl-2-oxobutanoic acid => L-Valine. L-Valine + 2-Oxoglutarate <=> 3-Methyl-2-oxobutanoic acid + L-Glutamate (R01214, EC 2.6.1.42). Catalysed by branched-chain amino acid aminotransferase: A2G96_03965, A2G96_10570.
6) New starting compound: 2-Oxobutanoate => (S)-2-Aceto-2-hydroxybutanoate. Pyruvate + 2-Oxobutanoate <=> (S)-2-Aceto-2-hydroxybutanoate + CO2 (R08648, EC 2.2.1.6). Catalysed by acetolactate synthase I/II/III large subunit: A2G96_22960, A2G96_23640, A2G96_06185, A2G96_14620; acetolactate synthase I/III small subunit: A2G96_06190.
7) (S)-2-Aceto-2-hydroxybutanoate <=> (R)-3-Hydroxy-3-methyl-2-oxopentanoate (R05069, EC 1.1.1.86). Catalysed by ketol-acid reductoisomerase: A2G96_06195.
8) (R)-3-Hydroxy-3-methyl-2-oxopentanoate <=> (R)-2,3-Dihydroxy-3-methylpentanoate. (R)-2,3-Dihydroxy-3-methylpentanoate + NADP+ <=> (R)-3-Hydroxy-3-methyl-2-oxopentanoate + NADPH + H+ (R05068, EC 1.1.1.86). Catalysed by ketol-acid reductoisomerase: A2G96_06195.
9) (R)-2,3-Dihydroxy-3-methylpentanoate => (S)-3-Methyl-2-oxopentanoic acid. (R)-2,3-Dihydroxy-3-methylpentanoate <=> (S)-3-Methyl-2-oxopentanoic acid + H2O (R05070, EC 4.2.1.9). Catalysed by dihydroxy-acid dehydratase: A2G96_18665, A2G96_22405.
10) (S)-3-Methyl-2-oxopentanoic acid => L-Isoleucine. L-Isoleucine + 2-Oxoglutarate <=> (S)-3-Methyl-2-oxopentanoic acid + L-Glutamate (R02199, EC 2.6.1.42). Catalysed by branched-chain amino acid aminotransferase: A2G96_03965, A2G96_10570.

Reaction sequence 2
1) 3-Methyl-2-oxobutanoic acid + Acetyl-CoA => alpha-Isopropylmalate. alpha-Isopropylmalate + CoA <=> Acetyl-CoA + 3-Methyl-2-oxobutanoic acid + H2O (R01213, EC 2.3.3.13). Catalysed by 2-isopropylmalate synthase: A2G96_31475, A2G96_06215.
2) alpha-Isopropylmalate <=> (2R,3S)-3-Isopropylmalate. alpha-Isopropylmalate <=> 2-Isopropylmaleate + H2O (R03968, EC 4.2.1.33). Catalysed by 3-isopropylmalate/(R)-2-methylmalate dehydratase large subunit: A2G96_16340, A2G96_31335, A2G96_04630; 3-isopropylmalate/(R)-2-methylmalate dehydratase small subunit: A2G96_16335, A2G96_31330, A2G96_04635. Then: (2R,3S)-3-Isopropylmalate <=> 2-Isopropylmaleate + H2O (R04001, EC 4.2.1.33). Catalysed by 3-isopropylmalate/(R)-2-methylmalate dehydratase large subunit: A2G96_16340, A2G96_31335, A2G96_04630; 3-isopropylmalate/(R)-2-methylmalate dehydratase small subunit: A2G96_16335, A2G96_31330, A2G96_04635.
3) (2R,3S)-3-Isopropylmalate => 4-Methyl-2-oxopentanoate. (2R,3S)-3-Isopropylmalate + NAD+ <=> (2S)-2-Isopropyl-3-oxosuccinate + NADH + H+ (R04426, EC 1.1.1.85). Catalysed by 3-isopropylmalate dehydrogenase: A2G96_16330, A2G96_22045. Then: 4-Methyl-2-oxopentanoate + CO2 <=> (2S)-2-Isopropyl-3-oxosuccinate (R01652). Non-enzymatic.

Reaction sequence 3 (genes listed for only part of it)
1) Pyruvate => (R)-2-Methylmalate. Reaction R07399. No gene is listed for this step.
2) (R)-2-Methylmalate => 2-Methylmaleate. (R)-2-Methylmalate <=> 2-Methylmaleate + H2O (R03896, EC 4.2.1.35). Catalysed by 3-isopropylmalate/(R)-2-methylmalate dehydratase large subunit: A2G96_16340, A2G96_31335, A2G96_04630; 3-isopropylmalate/(R)-2-methylmalate dehydratase small subunit: A2G96_16335, A2G96_31330, A2G96_04635.
3) 2-Methylmaleate => D-erythro-3-Methylmalate. 2-Methylmaleate + H2O <=> D-erythro-3-Methylmalate (R03898, EC 4.2.1.35). Catalysed by 3-isopropylmalate/(R)-2-methylmalate dehydratase large subunit: A2G96_16340, A2G96_31335, A2G96_04630; 3-isopropylmalate/(R)-2-methylmalate dehydratase small subunit: A2G96_16335, A2G96_31330, A2G96_04635.
4) D-erythro-3-Methylmalate => 2-Oxobutanoate. 2-Oxobutanoate + CO2 + NADH + H+ <=> D-erythro-3-Methylmalate + NAD+ (R00994, EC 1.1.1.85). Catalysed by 3-isopropylmalate dehydrogenase: A2G96_16330, A2G96_22045.

Further reactions
L-Threonine => 2-Oxobutanoate. L-Threonine <=> 2-Oxobutanoate + Ammonia (R00996, EC 4.3.1.19). Catalysed by threonine dehydratase: A2G96_03245.
3-Methyl-2-oxobutanoic acid <=> L-Valine. L-Valine + Pyruvate <=> 3-Methyl-2-oxobutanoic acid + L-Alanine (R01215, EC 2.6.1.66). Catalysed by alanine-synthesizing transaminase: A2G96_14790.
L-Leucine <=> 4-Methyl-2-oxopentanoate. L-Leucine + 2-Oxoglutarate <=> 4-Methyl-2-oxopentanoate + L-Glutamate (R01090, EC 2.6.1.42). Catalysed by branched-chain amino acid aminotransferase: A2G96_03965, A2G96_10570.

This pathway is Valine, leucine and isoleucine biosynthesis - Cupriavidus nantongensis.
KEGG pathway cnan00290
Class: Metabolism > Amino acid metabolism

Modules complete in this genome
Valine/isoleucine biosynthesis, pyruvate => valine / 2-oxobutanoate => isoleucine (M00019)
Isoleucine biosynthesis, threonine => 2-oxobutanoate => isoleucine (M00570)
Leucine biosynthesis, 2-oxoisovalerate => 2-oxoisocaproate (M00432)
